Organism: Acuticoccus sediminis. Proteins placed by automatic annotation (unreviewed entries).

Sub-pathway: AMP from IMP
Step 1 of 2: adenylosuccinate synthase (EC 6.3.4.4). Genes: purA (DLJ53_11025, A0A8B2NPV6), purA (DLJ53_05515, A0A8B2NUR9)
  IMP + L-aspartate + GTP = N(6)-(1,2-dicarboxyethyl)-AMP + GDP + phosphate + 2 H(+) [RHEA:15753]
Step 2 of 2: adenylosuccinate lyase (EC 4.3.2.2). Genes: DLJ53_15625 (A0A8B2NQT3)
  (2S)-2-[5-amino-1-(5-phospho-beta-D-ribosyl)imidazole-4-carboxamido]succinate = 5-amino-1-(5-phospho-beta-D-ribosyl)imidazole-4-carboxamide + fumarate [RHEA:23920]
  N(6)-(1,2-dicarboxyethyl)-AMP = fumarate + AMP [RHEA:16853]

Pathway: AMP biosynthesis via de novo pathway (purine metabolism) in Acuticoccus sediminis.
